KBase model GCF_000147815.2: Purine metabolism
Organism: Streptomyces violaceusniger Tu 4113
62 reactions and 68 genes.
The model file names no subsystems; reactions are grouped by the subsystem or pathway that their identifiers have in BiGG, VMH, KEGG or MetaCyc, so a group may be only a fragment of its pathway.

reaction | equation | compartment | EC | gene rule | PMID
rxn00097_c0: ATP:AMP phosphotransferase | ATP + AMP + H+ <-> 2 ADP | cytosol | 2.7.4.3 | STRVI_RS03210 | -
rxn02938_c0: 1-(5-Phospho-D-ribosyl)-5-amino-4-imidazolecarboxylate carboxy-lyase | H+ + 5'-Phosphoribosyl-4-carboxy-5-aminoimidazole -> CO2 + AIR | cytosol | 4.1.1.21 | (STRVI_RS39750 and STRVI_RS39745) or STRVI_RS39750 or STRVI_RS39745 | -
rxn02937_c0: 2-(Formamido)-N1-(5-phosphoribosyl)acetamidine cyclo-ligase (ADP-forming) | ATP + 5'-Phosphoribosylformylglycinamidine <-> ADP + Phosphate + H+ + AIR | cytosol | 6.3.3.1 | STRVI_RS01415 | -
rxn01445_c0: 2'-Deoxyguanosine 5'-monophosphate phosphohydrolase | H2O + dGMP -> Phosphate + Deoxyguanosine | cytosol | 3.1.3.5 | STRVI_RS41825 | -
rxn01446_c0: Deoxyguanosine:orthophosphate ribosyltransferase | Phosphate + Deoxyguanosine <-> Guanine + deoxyribose-1-phosphate | cytosol | 2.4.2.1, 2.4.2.4 | STRVI_RS40225 | -
rxn01548_c0: guanosine:phosphate alpha-D-ribosyltransferase | Phosphate + Guanosine <-> Guanine + Ribose 1-phosphate | cytosol | 2.4.2.1, 2.4.2.15 | STRVI_RS40225 | -
rxn00915_c0: GMP:diphosphate 5-phospho-alpha-D-ribosyltransferase | PRPP + Guanine -> PPi + H+ + GMP | cytosol | 2.4.2.22, 2.4.2.7, 2.4.2.8 | STRVI_RS42030 or STRVI_RS00975 | -
rxn00913_c0: Guanosine 5'-monophosphate phosphohydrolase | H2O + GMP -> Phosphate + Guanosine | cytosol | 3.1.3.5 | STRVI_RS41825 | -
rxn01226_c0: Guanosine ribohydrolase | H2O + Guanosine <-> D-Ribose + Guanine | cytosol | 3.2.2.1, 3.2.2.8 | STRVI_RS44010 | -
rxn00927_c0: Adenosine ribohydrolase | H2O + Adenosine <-> D-Ribose + Adenine | cytosol | 3.2.2.1, 3.2.2.7, 3.2.2.8 | STRVI_RS44010 | -
rxn01545_c0: Xanthosine ribohydrolase | H2O + Xanthosine <-> D-Ribose + XAN | cytosol | 3.2.2.1, 3.2.2.8 | STRVI_RS44010 | -
rxn01299_c0: Inosine ribohydrolase | H2O + Inosine <-> D-Ribose + HYXN | cytosol | 3.2.2.1, 3.2.2.2, 3.2.2.8 | STRVI_RS44010 | -
rxn00836_c0: IMP:diphosphate phospho-D-ribosyltransferase | PRPP + HYXN -> PPi + H+ + IMP | cytosol | 2.4.2.8 | STRVI_RS42030 | -
rxn00838_c0: IMP:L-aspartate ligase (GDP-forming) | GTP + L-Aspartate + IMP -> Phosphate + GDP + 2 H+ + Adenylosuccinate | cytosol | 6.3.4.4 | STRVI_RS31820 and STRVI_RS01300 | -
rxn00800_c0: N6-(1,2-dicarboxyethyl)AMP AMP-lyase (fumarate-forming) | Adenylosuccinate <-> AMP + Fumarate | cytosol | 4.3.2.2 | STRVI_RS15925 | -
rxn03136_c0: 1-(5'-Phosphoribosyl)-5-amino-4-(N-succinocarboxamide)-imidazole AMP-lyase | SAICAR <-> H+ + Fumarate + AICAR | cytosol | 4.3.2.2 | STRVI_RS15925 | -
rxn03137_c0: 10-Formyltetrahydrofolate:5'-phosphoribosyl-5-amino-4-imidazolecarboxamide formyltransferase | 10-Formyltetrahydrofolate + AICAR <-> Tetrahydrofolate + FAICAR | cytosol | 2.1.2.3 | STRVI_RS40745 | -
rxn03004_c0: 10-Formyltetrahydrofolate:5'-phosphoribosylglycinamide formyltransferase | 10-Formyltetrahydrofolate + GAR <-> H+ + Tetrahydrofolate + N-Formyl-GAR | cytosol | 2.1.2.2 | STRVI_RS40750 | -
rxn03084_c0: 5'-Phosphoribosylformylglycinamide:L-glutamine amido-ligase (ADP-forming) | H2O + ATP + L-Glutamine + N-Formyl-GAR -> ADP + Phosphate + L-Glutamate + H+ + 5'-Phosphoribosylformylglycinamidine | cytosol | 6.3.5.3 | STRVI_RS01385 and STRVI_RS01395 and STRVI_RS01390 | -
rxn00832_c0: IMP 1,2-hydrolase (decyclizing) | H2O + IMP <-> FAICAR | cytosol | 2.1.2.3, 3.5.4.10 | STRVI_RS40745 | -
rxn00831_c0: Inosine 5'-monophosphate phosphohydrolase | H2O + IMP -> Phosphate + Inosine | cytosol | 3.1.3.5, 3.1.3.99 | STRVI_RS41825 | -
rxn01358_c0: inosine:phosphate alpha-D-ribosyltransferase | Phosphate + Inosine <-> HYXN + Ribose 1-phosphate | cytosol | 2.4.2.1, 2.4.2.15 | STRVI_RS40225 | -
rxn01297_c0: hypoxanthine:NAD+ oxidoreductase | H2O + NAD + HYXN <-> NADH + H+ + XAN | cytosol | 1.17.1.4 | (STRVI_RS23485 and STRVI_RS18275 and STRVI_RS31275 and STRVI_RS22975 and STRVI_RS19195) or (STRVI_RS10520 and STRVI_RS39060) or (STRVI_RS39070 and STRVI_RS10505) or STRVI_RS39065 | -
rxn01522_c0: xanthine:NAD+ oxidoreductase | H2O + NAD + XAN -> NADH + H+ + Urate | cytosol | 1.1.1.204, 1.17.1.4 | (STRVI_RS23485 and STRVI_RS18275 and STRVI_RS31275 and STRVI_RS22975 and STRVI_RS19195) or (STRVI_RS10505 and STRVI_RS39060 and STRVI_RS39065 and STRVI_RS10520 and STRVI_RS39070) | -
rxn01523_c0: Urate:oxygen oxidoreductase | H2O + O2 + Urate <-> H2O2 + 5-Hydroxyisourate | cytosol | 1.7.3.3 | STRVI_RS40590 | -
rxn01544_c0: XMP:pyrophosphate phosphoribosyltransferase | PRPP + XAN -> PPi + H+ + XMP | cytosol | 2.4.2.22, 2.4.2.8 | STRVI_RS42030 or STRVI_RS00975 | -
rxn01961_c0: Xanthosine 5'-phosphate phosphohydrolase | H2O + XMP -> Phosphate + Xanthosine | cytosol | 3.1.3.5 | STRVI_RS41825 | -
rxn01649_c0: Xanthosine:orthophosphate ribosyltransferase | Phosphate + Xanthosine <-> XAN + Ribose 1-phosphate | cytosol | 2.4.2.-, 2.4.2.1 | STRVI_RS40225 | -
rxn01138_c0: Adenosine:phosphate alpha-D-ribosyltransferase | Phosphate + Adenosine <-> Adenine + Ribose 1-phosphate | cytosol | 2.4.2.1 | STRVI_RS40225 | -
rxn00139_c0: AMP:diphosphate phospho-D-ribosyltransferase | PRPP + Adenine -> PPi + AMP + H+ | cytosol | 2.4.2.7, 2.4.2.8 | STRVI_RS13635 | -
rxn01859_c0: Deoxyadenosine:orthophosphate ribosyltransferase | Phosphate + Deoxyadenosine <-> Adenine + deoxyribose-1-phosphate | cytosol | 2.4.2.1 | STRVI_RS40225 | -
rxn01985_c0: Deoxyinosine:orthophosphate ribosyltransferase | Phosphate + Deoxyinosine <-> HYXN + deoxyribose-1-phosphate | cytosol | 2.4.2.1, 2.4.2.4 | STRVI_RS40225 | -
rxn00834_c0: IMP:NAD+ oxidoreductase | H2O + NAD + IMP <-> NADH + H+ + XMP | cytosol | 1.1.1.205 | STRVI_RS11130 and STRVI_RS13890 and STRVI_RS16505 and STRVI_RS03505 and STRVI_RS16535 | -
rxn00917_c0: Xanthosine-5'-phosphate:L-glutamine amido-ligase (AMP-forming) | H2O + ATP + L-Glutamine + XMP -> PPi + AMP + L-Glutamate + 3 H+ + GMP | cytosol | 6.3.5.2 | - | -
rxn00239_c0: ATP:GMP phosphotransferase | ATP + H+ + GMP <-> ADP + GDP | cytosol | 2.7.4.8 | STRVI_RS13820 | -
rxn01225_c0: Guanine aminohydrolase | H2O + H+ + Guanine -> NH3 + XAN | cytosol | 3.5.4.3 | STRVI_RS10600 | -
rxn01746_c0: Allantoate amidinohydrolase | H2O + Allantoate <-> Urea + Ureidoglycolate | cytosol | 3.5.3.4 | STRVI_RS10635 and STRVI_RS29315 | -
rxn00101_c0: Urea amidohydrolase | H2O + 2 H+ + Urea -> CO2 + 2 NH3 | cytosol | 3.5.1.5 | (STRVI_RS16040 and STRVI_RS16045 and STRVI_RS16050) or (STRVI_RS16070 and STRVI_RS16060 and STRVI_RS16065) | -
rxn04457_c0: rxn04457 | 5-Hydroxy-2-oxo-4-ureido-2,5-dihydro-1H-imidazole-5-carboxylate -> CO2 + (R)-Allantoin | cytosol | - | - | -
rxn00790_c0: 5-phosphoribosylamine:diphosphate phospho-alpha-D-ribosyltransferase (glutamate-amidating) | H2O + L-Glutamine + PRPP -> PPi + L-Glutamate + H+ + 5-Phosphoribosylamine | cytosol | 2.4.2.14 | STRVI_RS01410 | -
rxn02895_c0: 5-Phospho-D-ribosylamine:glycine ligase (ADP-forming) | ATP + Glycine + 5-Phosphoribosylamine -> ADP + Phosphate + H+ + GAR | cytosol | 6.3.4.13 | STRVI_RS01335 | -
rxn00237_c0: ATP:GDP phosphotransferase | ATP + GDP <-> ADP + GTP | cytosol | 2.7.4.6 | STRVI_RS37055 | -
rxn00132_c0: Adenosine 5'-monophosphate phosphohydrolase | H2O + AMP -> Phosphate + Adenosine | cytosol | 3.1.3.5 | STRVI_RS41825 | -
rxn00134_c0: ATP:adenosine 5'-phosphotransferase | ATP + Adenosine <-> ADP + AMP + H+ | cytosol | 2.7.1.20, 2.7.1.74 | STRVI_RS33850 | -
rxn01137_c0: Adenosine aminohydrolase | H2O + H+ + Adenosine -> NH3 + Inosine | cytosol | 3.5.4.4 | STRVI_RS40310 and STRVI_RS08590 and STRVI_RS35795 and STRVI_RS03005 and STRVI_RS44200 | -
rxn01509_c0: ATP:(d)GMP phosphotransferase | ATP + H+ + dGMP <-> ADP + dGDP | cytosol | 2.7.4.12, 2.7.4.8 | STRVI_RS13820 | -
rxn01353_c0: ATP:dGDP phosphotransferase | ATP + dGDP <-> ADP + dGTP | cytosol | 2.7.4.6 | STRVI_RS37055 | -
rxn03147_c0: 1-(5-Phosphoribosyl)-5-amino-4-carboxyimidazole:L-aspartate ligase (ADP-forming) | ATP + L-Aspartate + 5'-Phosphoribosyl-4-carboxy-5-aminoimidazole -> ADP + Phosphate + H+ + SAICAR | cytosol | 6.3.2.6 | STRVI_RS01355 | -
rxn00515_c0: ATP:IDP phosphotransferase | ATP + IDP <-> ADP + ITP | cytosol | 2.7.4.6 | STRVI_RS37055 | -
rxn00775_c0: ADPribose ribophosphohydrolase | H2O + ADPribose -> AMP + 2 H+ + ribose-5-phosphate | cytosol | 3.6.1.-, 3.6.1.13, 3.6.1.21 | STRVI_RS31990 | -
rxn05231_c0: 2'-Deoxyadenosine 5'-diphosphate:oxidized-thioredoxin 2'-oxidoreductase | ADP + trdrd -> H2O + dADP + trdox | cytosol | 1.17.4.1 | STRVI_RS06355 or STRVI_RS06360 | -
rxn01127_c0: ATP:dAMP phosphotransferase | ATP + H+ + dAMP <-> ADP + dADP | cytosol | 2.7.4.11, 2.7.4.3 | STRVI_RS03210 | -
rxn00839_c0: ATP:dADP phosphotransferase | ATP + dADP <-> ADP + dATP | cytosol | 2.7.4.6 | STRVI_RS37055 | -
rxn00379_c0: ATP:sulfate adenylyltransferase | ATP + Sulfate <-> PPi + APS | cytosol | 2.7.7.4 | STRVI_RS10410 or STRVI_RS10405 | -
rxn00361_c0: ATP:adenylylsulfate 3'-phosphotransferase | ATP + APS <-> ADP + 3-phosphoadenylylsulfate + H+ | cytosol | 2.7.1.25 | STRVI_RS10415 | -
rxn00303_c0: ATP:GTP 3'-diphosphotransferase | ATP + GTP <-> AMP + 2 H+ + Guanosine 5'-triphosphate,3'-diphosphate | cytosol | 2.7.6.5 | STRVI_RS13640 and STRVI_RS09180 | -
rxn00065_c0: ATP diphosphate-lyase (cyclizing; 3',5'-cyclic-AMP-forming) | ATP -> PPi + H+ + cAMP | cytosol | 4.6.1.1 | (STRVI_RS23795 and STRVI_RS37025 and STRVI_RS00150 and STRVI_RS18585 and STRVI_RS40165) or (STRVI_RS23795 and STRVI_RS37025 and STRVI_RS00150 and STRVI_RS18585 and STRVI_RS40165) | -
rxn02521_c0: 2',3'-Cyclic AMP 3'-nucleotidohydrolase | H2O + 2',3'-Cyclic AMP -> H+ + 3'-AMP | cytosol | 3.1.4.16 | STRVI_RS33130 | -
rxn03483_c0: 2',3'-Cyclic GMP 3'-nucleotidohydrolase | H2O + 2',3'-Cyclic GMP -> H+ + Gp | cytosol | 3.1.4.16 | STRVI_RS33130 | -
rxn01507_c0: 2'-Deoxyadenosine 5'-monophosphate phosphohydrolase | H2O + dAMP -> Phosphate + Deoxyadenosine | cytosol | 3.1.3.5 | STRVI_RS41825 | -
rxn01858_c0: Deoxyadenosine aminohydrolase | H2O + H+ + Deoxyadenosine -> NH3 + Deoxyinosine | cytosol | 3.5.4.4 | STRVI_RS40310 and STRVI_RS08590 and STRVI_RS35795 and STRVI_RS03005 and STRVI_RS44200 | -
rxn05233_c0: 2'-Deoxyguanosine 5'-diphosphate:oxidized-thioredoxin 2'-oxidoreductase | GDP + trdrd -> H2O + dGDP + trdox | cytosol | 1.17.4.1 | STRVI_RS06355 or STRVI_RS06360 | -